Organism: Zestomonas carbonaria. Proteins placed by automatic annotation (unreviewed entries).

Sub-pathway: XMP from IMP
Step 1 of 1: IMP dehydrogenase (EC 1.1.1.205). Genes: guaB (PSEWESI4_02346, A0A7U7EN62)
  IMP + NAD(+) + H2O = XMP + NADH + H(+) [RHEA:11708]

Pathway: XMP biosynthesis via de novo pathway (purine metabolism) in Zestomonas carbonaria.
